Organism: Arabidopsis thaliana
Source: MapMan bin assignment (MapMan store resource 532)

Scaffold component FRIGIDA (1):
FRI

FLC-binding component SUF4 (1):
SUF4

Stabilizing component FRL1 (2):
FRL1, FRL2

Component FES1 (4):
AT3G18640 FES1 AT2G10553 AT3G26850

Component FLX (2):
AT2G30120, AT3G14750

MapMan bin: Plant reproduction > flowering > flowering modulation > FRI-C transcription effector complex
Identifier: 28.1.3.4
Parent bin: Plant reproduction > flowering > flowering modulation
Child terms with annotated genes: Plant reproduction > flowering > flowering modulation > FRI-C transcription effector complex > scaffold component FRIGIDA (1); Plant reproduction > flowering > flowering modulation > FRI-C transcription effector complex > FLC-binding component SUF4 (1); Plant reproduction > flowering > flowering modulation > FRI-C transcription effector complex > stabilizing component FRL1 (2); Plant reproduction > flowering > flowering modulation > FRI-C transcription effector complex > component FES1 (4); Plant reproduction > flowering > flowering modulation > FRI-C transcription effector complex > component FLX (2)
